Protein ubiquitination in Sciurus vulgaris

Class: Protein modification. Proteins placed by automatic annotation (unreviewed entries).

Member: non-specific serine/threonine protein kinase (EC 2.7.11.1). Genes: DCAF1 (A0A8D2B2G7)
  L-seryl-[protein] + ATP = O-phospho-L-seryl-[protein] + ADP + H(+) [RHEA:17989]
  L-threonyl-[protein] + ATP = O-phospho-L-threonyl-[protein] + ADP + H(+) [RHEA:46608]
Member: small monomeric GTPase (EC 3.6.5.2). Genes: RAB40C (A0A8D2DNM5)
  GTP + H2O = GDP + phosphate + H(+) [RHEA:19669]
Other members. Genes: WWP1 (A0A8D2AEL0), SMURF2 (A0A8D2AEY7), DCAF11 (A0A8D2AGD2), SIAH3 (A0A8D2AGT0), RBCK1 (A0A8D2AGX1), UBR4 (A0A8D2AL16), ASB2 (A0A8D2AL23), FBXO25 (A0A8D2AL74), MIB2 (A0A8D2ALU9), ASB5 (A0A8D2ALW6), MYCBP2 (A0A8D2AM52), KLHL21 (A0A8D2AMH2), KLHL25 (A0A8D2AN31), NEURL2 (A0A8D2ANA0), PELI2 (A0A8D2ANY7), ASB7 (A0A8D2AP04), ITCH (A0A8D2AQF2), HECTD1 (A0A8D2AQI6), ENSSVLG00005004248.1 (A0A8D2AQK5), FBXO32 (A0A8D2AR24), MARCHF11 (A0A8D2AR94), ENSSVLG00005004682.1 (A0A8D2ART6), UBE4B (A0A8D2AS00), RING1 (A0A8D2AS53), SOCS4 (A0A8D2ASG3), SPSB1 (A0A8D2ASP3), RNF114 (A0A8D2ASV3), UBR7 (A0A8D2AT37), KCTD10 (A0A8D2ATP6), HECW1 (A0A8D2AV13), SOCS2 (A0A8D2AWV1), UBR1 (A0A8D2AYJ0), KCTD11 (A0A8D2AZ45), RNF8 (A0A8D2B000), ASB10 (A0A8D2B0H4), FBXL5 (A0A8D2B197), ASB4 (A0A8D2B2H9), FBXO9 (A0A8D2B3P3), MARCHF4 (A0A8D2B4F2), UBR2 (A0A8D2B4G2), SPSB4 (A0A8D2B4P5), MIB1 (A0A8D2B4P6), ENSSVLG00005009097.1 (A0A8D2B4Q4), CUL1 (A0A8D2B5J4), ENSSVLG00005007088.1 (A0A8D2B609), KLHL22 (A0A8D2B614), DDB1 (A0A8D2B6L2), PELI3 (A0A8D2B6W2), HERC2 (A0A8D2B6Y2), KLHL3 (A0A8D2B7E4), DTX3L (A0A8D2B7N3), NEDD4 (A0A8D2B8F0), CISH (A0A8D2B8P0), RNF185 (A0A8D2B9E1), ENSSVLG00005010295.1 (A0A8D2B9J5), WSB2 (A0A8D2B9W1), RNF5 (A0A8D2BB41), SOCS6 (A0A8D2BBT3), ASB15 (A0A8D2BCC4), ANAPC5 (A0A8D2BDB6), PRPF19 (A0A8D2BEF5), ASB8 (A0A8D2BFR6), KLHL17 (A0A8D2CJT4), MKRN3 (A0A8D2CJV6), DCAF13 (A0A8D2CK18), ENSSVLG00005001960.1 (A0A8D2CKJ7), ASB16 (A0A8D2CKM3), HECW2 (A0A8D2CKS5), SH3RF1 (A0A8D2CKV1), FBXO43 (A0A8D2CLM1), CBLB (A0A8D2CMG9), DZIP3 (A0A8D2CMW2), ASB13 (A0A8D2CNW7), SIAH2 (A0A8D2CPH7), UBE3A (A0A8D2CST9), ENSSVLG00005011610.1 (A0A8D2CT53), RNF43 (A0A8D2CTA5), PRKN (A0A8D2CTK1), TRIP12 (A0A8D2CTL0), CHFR (A0A8D2CTQ1), ENSSVLG00005011924.1 (A0A8D2CTZ0), ENSSVLG00005012005.1 (A0A8D2CU97), UBA1 (A0A8D2CWD2), ASB14 (A0A8D2CWD3), LTN1 (A0A8D2CWQ7), DTX4 (A0A8D2CWV5), WSB1 (A0A8D2CXE8), ANAPC4 (A0A8D2CYQ0), ENSSVLG00005013703.1 (A0A8D2CZM8), RNF168 (A0A8D2D018), ENSSVLG00005013948.1 (A0A8D2D0R1), DTX3 (A0A8D2D1A5), HUWE1 (A0A8D2D1A7), MYLIP (A0A8D2D1H6), ZNRF3 (A0A8D2D1Y7), KCTD21 (A0A8D2D201), DTX1 (A0A8D2D358), ENSSVLG00005015589.1 (A0A8D2D4U4), CBL (A0A8D2D6E1), ENSSVLG00005016351.1 (A0A8D2D6P7), MARCHF9 (A0A8D2D778), SOCS7 (A0A8D2D7E6), ENSSVLG00005016229.1 (A0A8D2D822), SIAH1 (A0A8D2D8V8), ENSSVLG00005016629.1 (A0A8D2D937), RNF170 (A0A8D2D943), ENSSVLG00005017392.1 (A0A8D2D9C3), ENSSVLG00005017290.1 (A0A8D2D9T4), TULP4 (A0A8D2DAK5), ASB3 (A0A8D2DCE5), ANAPC16 (A0A8D2DER2), ASB11 (A0A8D2DF06), SPSB2 (A0A8D2DFS1), SH3RF3 (A0A8D2DFZ1), CBLC (A0A8D2DG58), ANAPC2 (A0A8D2DH99), TRAF6 (A0A8D2DHA2), ENSSVLG00005020036.1 (A0A8D2DHR7), CUL3 (A0A8D2DHX4), KLHL20 (A0A8D2DI82), UHRF1 (A0A8D2DJH7), RNF146 (A0A8D2DJI2), DTX2 (A0A8D2DKT9), ASB17 (A0A8D2DKZ1), ENSSVLG00005021019.1 (A0A8D2DLB4), SMURF1 (A0A8D2DLC0), ENSSVLG00005021103.1 (A0A8D2DLX7), FBXO11 (A0A8D2DMN4), KEAP1 (A0A8D2DNA8), SOCS5 (A0A8D2DPQ1), PELI1 (A0A8D2DQ91), ASB18 (A0A8D2DQL8), RNF20 (A0A8D2DR12), TNFAIP1 (A0A8D2DSC1), CUL2 (A0A8D2DTP8), KLHL15 (A0A8D2DTX5), NEDD4L (A0A8D2DW79), SKP1 (A0A8D2DWE1), ASB1 (A0A8D2DWL0), ASB6 (A0A8D2DXJ2), UBR3 (A0A8D2DXL7), UBAC1 (A0A8D2DXR1), CBLL1 (A0A8D2DXV3), UBE4A (A0A8D2DXX8), RNF40 (A0A8D2DYC6), WWP2 (A0A8D2DYE4), RNF166 (A0A8D2DYN7), RAD18 (A0A8D2DZJ8), UBA6 (A0A8D2E1A0), FBXO31 (A0A8D2E1H4), UHRF2 (A0A8D2E1R7), KLHL36 (A0A8D2E2Q5), CRBN (A0A8D2E417), ENSSVLG00005012011.1 (A0A8D2JHU6), ENSSVLG00005012415.1 (A0A8D2JIB2), RNF182 (A0A8D2JJL7), RNF125 (A0A8D2JKI5), FBXO45 (A0A8D2JKT0), ASB9 (A0A8D2JP29), ENSSVLG00005019101.1 (A0A8D2JPD7), SOCS3 (A0A8D2JPM0), ENSSVLG00005020118.1 (A0A8D2JQ02), ENSSVLG00005020841.1 (A0A8D2JQE9), FBXO5 (A0A8D2JQL7), SPOP (A0A8D2JQT8), KCTD13 (A0A8D2JS61), ENSSVLG00005024173.1 (A0A8D2JSG3), SOCS1 (A0A8D2JSI5), RNF126 (A0A8D2JSM8), ENSSVLG00005025726.1 (A0A8D2JT59), ENSSVLG00005025688.1 (A0A8D2JTF9), ENSSVLG00005025701.1 (A0A8D2JTG3)
